Organism: Arabidopsis thaliana
Source: PlantRegMap

Targets from ChIP-seq or literature (1):
YAB3

Regulon: PRS targets
Transcription factor gene: AT2G28610
